A KEGG organism pathway
Organism: Chloroflexus aggregans (Prokaryotes > Bacteria > Chloroflexota > Chloroflexus)
The steps and any description are KEGG's general ones. This genome's genes are matched to them by orthology.

## Reactions
  UDP-N-acetyl-alpha-D-glucosamine => UDP-N-acetyl-3-(1-carboxyvinyl)-D-glucosamine. Phosphoenolpyruvate + UDP-N-acetyl-alpha-D-glucosamine <=> UDP-N-acetyl-3-(1-carboxyvinyl)-D-glucosamine + Orthophosphate (R00660, EC 2.5.1.7). Catalysed by UDP-N-acetylglucosamine 1-carboxyvinyltransferase: Cagg_2558.
  UDP-N-acetyl-3-(1-carboxyvinyl)-D-glucosamine => UDP-N-acetylmuramate. UDP-N-acetylmuramate + NAD+ <=> UDP-N-acetyl-3-(1-carboxyvinyl)-D-glucosamine + NADH + H+ (R03191, EC 1.3.1.98). Catalysed by UDP-N-acetylmuramate dehydrogenase: Cagg_2855.
  UDP-N-acetylmuramate => UDP-N-acetylmuramoyl-L-alanine. ATP + UDP-N-acetylmuramate + L-Alanine <=> ADP + Orthophosphate + UDP-N-acetylmuramoyl-L-alanine (R03193, EC 6.3.2.8). Catalysed by UDP-N-acetylmuramate--alanine ligase: Cagg_2854.
  UDP-N-acetylmuramoyl-L-alanine => UDP-N-acetylmuramoyl-L-alanyl-D-glutamate. ATP + UDP-N-acetylmuramoyl-L-alanine + D-Glutamate <=> ADP + Orthophosphate + UDP-N-acetylmuramoyl-L-alanyl-D-glutamate (R02783, EC 6.3.2.9). Catalysed by UDP-N-acetylmuramoylalanine--D-glutamate ligase: Cagg_2849.
  UDP-N-acetylmuramoyl-L-alanyl-gamma-D-glutamyl-L-lysine + D-Alanyl-D-alanine => UDPMurNAc(oyl-L-Ala-D-gamma-Glu-L-Lys-D-Ala-D-Ala). ATP + UDP-N-acetylmuramoyl-L-alanyl-gamma-D-glutamyl-L-lysine + D-Alanyl-D-alanine <=> ADP + Orthophosphate + UDPMurNAc(oyl-L-Ala-D-gamma-Glu-L-Lys-D-Ala-D-Ala) (R04573, EC 6.3.2.10). Catalysed by Alr-MurF fusion protein: Cagg_2520; UDP-N-acetylmuramoyl-tripeptide--D-alanyl-D-alanine ligase: Cagg_2847.
  UDPMurNAc(oyl-L-Ala-D-gamma-Glu-L-Lys-D-Ala-D-Ala) + di-trans,poly-cis-Undecaprenyl phosphate => MurAc(oyl-L-Ala-D-gamma-Glu-L-Lys-D-Ala-D-Ala)-diphospho-undecaprenol. UDPMurNAc(oyl-L-Ala-D-gamma-Glu-L-Lys-D-Ala-D-Ala) + di-trans,poly-cis-Undecaprenyl phosphate <=> UMP + MurAc(oyl-L-Ala-D-gamma-Glu-L-Lys-D-Ala-D-Ala)-diphospho-undecaprenol (R05629, EC 2.7.8.13). Catalysed by phospho-N-acetylmuramoyl-pentapeptide-transferase: Cagg_2848.
  MurAc(oyl-L-Ala-D-gamma-Glu-L-Lys-D-Ala-D-Ala)-diphospho-undecaprenol => Undecaprenyl-diphospho-N-acetylmuramoyl-(N-acetylglucosamine)-L-alanyl-gamma-D-glutamyl-L-lysyl-D-alanyl-D-alanine. MurAc(oyl-L-Ala-D-gamma-Glu-L-Lys-D-Ala-D-Ala)-diphospho-undecaprenol + UDP-N-acetyl-alpha-D-glucosamine <=> Undecaprenyl-diphospho-N-acetylmuramoyl-(N-acetylglucosamine)-L-alanyl-gamma-D-glutamyl-L-lysyl-D-alanyl-D-alanine + UDP (R05662, EC 2.4.1.227). Catalysed by UDP-N-acetylglucosamine--N-acetylmuramyl-(pentapeptide) pyrophosphoryl-undecaprenol N-acetylglucosamine transferase: Cagg_2852.
  Undecaprenyl-diphospho-N-acetylmuramoyl-(N-acetylglucosamine)-L-alanyl-gamma-D-glutamyl-L-lysyl-D-alanyl-D-alanine => Undecaprenyl-diphospho-N-acetylmuramoyl-(N-acetylglucosamine)-L-alanyl-D-isoglutaminyl-L-lysyl-D-alanyl-D-alanine. ATP + Undecaprenyl-diphospho-N-acetylmuramoyl-(N-acetylglucosamine)-L-alanyl-gamma-D-glutamyl-L-lysyl-D-alanyl-D-alanine + Ammonia <=> ADP + Orthophosphate + Undecaprenyl-diphospho-N-acetylmuramoyl-(N-acetylglucosamine)-L-alanyl-D-isoglutaminyl-L-lysyl-D-alanyl-D-alanine (R05030, EC 6.3.5.13). Catalysed by lipid II isoglutaminyl synthase (glutamine-hydrolysing): Cagg_3349; lipid II isoglutaminyl synthase (glutamine-hydrolysing): Cagg_2945.
  UDP-N-acetylmuramoyl-L-alanyl-D-glutamate => UDP-N-acetylmuramoyl-L-alanyl-gamma-D-glutamyl-meso-2,6-diaminopimelate. ATP + UDP-N-acetylmuramoyl-L-alanyl-D-glutamate + meso-2,6-Diaminoheptanedioate <=> ADP + Orthophosphate + UDP-N-acetylmuramoyl-L-alanyl-gamma-D-glutamyl-meso-2,6-diaminopimelate (R02788, EC 6.3.2.13). Catalysed by UDP-N-acetylmuramoyl-L-alanyl-D-glutamate--2,6-diaminopimelate ligase: Cagg_3054.
  UDP-N-acetylmuramoyl-L-alanyl-gamma-D-glutamyl-meso-2,6-diaminopimelate + D-Alanyl-D-alanine => UDP-N-acetylmuramoyl-L-alanyl-D-glutamyl-6-carboxy-L-lysyl-D-alanyl-D-alanine. ATP + UDP-N-acetylmuramoyl-L-alanyl-gamma-D-glutamyl-meso-2,6-diaminopimelate + D-Alanyl-D-alanine <=> ADP + Orthophosphate + UDP-N-acetylmuramoyl-L-alanyl-D-glutamyl-6-carboxy-L-lysyl-D-alanyl-D-alanine (R04617, EC 6.3.2.10). Catalysed by Alr-MurF fusion protein: Cagg_2520; UDP-N-acetylmuramoyl-tripeptide--D-alanyl-D-alanine ligase: Cagg_2847.
  UDP-N-acetylmuramoyl-L-alanyl-D-glutamyl-6-carboxy-L-lysyl-D-alanyl-D-alanine + di-trans,poly-cis-Undecaprenyl phosphate => Undecaprenyl-diphospho-N-acetylmuramoyl-L-alanyl-D-glutamyl-meso-2,6-diaminopimeloyl-D-alanyl-D-alanine. UDP-N-acetylmuramoyl-L-alanyl-D-glutamyl-6-carboxy-L-lysyl-D-alanyl-D-alanine + di-trans,poly-cis-Undecaprenyl phosphate <=> UMP + Undecaprenyl-diphospho-N-acetylmuramoyl-L-alanyl-D-glutamyl-meso-2,6-diaminopimeloyl-D-alanyl-D-alanine (R05630, EC 2.7.8.13). Catalysed by phospho-N-acetylmuramoyl-pentapeptide-transferase: Cagg_2848.
  Undecaprenyl-diphospho-N-acetylmuramoyl-L-alanyl-D-glutamyl-meso-2,6-diaminopimeloyl-D-alanyl-D-alanine => Undecaprenyl-diphospho-N-acetylmuramoyl-(N-acetylglucosamine)-L-alanyl-D-glutamyl-meso-2,6-diaminopimeloyl-D-alanyl-D-alanine. Undecaprenyl-diphospho-N-acetylmuramoyl-L-alanyl-D-glutamyl-meso-2,6-diaminopimeloyl-D-alanyl-D-alanine + UDP-N-acetyl-alpha-D-glucosamine <=> Undecaprenyl-diphospho-N-acetylmuramoyl-(N-acetylglucosamine)-L-alanyl-D-glutamyl-meso-2,6-diaminopimeloyl-D-alanyl-D-alanine + UDP (R05032, EC 2.4.1.227). Catalysed by UDP-N-acetylglucosamine--N-acetylmuramyl-(pentapeptide) pyrophosphoryl-undecaprenol N-acetylglucosamine transferase: Cagg_2852.
  UDP-N-acetyl-3-(1-carboxyvinyl)-D-glucosamine => UDP-N-acetylmuramate. UDP-N-acetylmuramate + NADP+ <=> UDP-N-acetyl-3-(1-carboxyvinyl)-D-glucosamine + NADPH + H+ (R03192, EC 1.3.1.98). Catalysed by UDP-N-acetylmuramate dehydrogenase: Cagg_2855.
  D-Alanine <=> D-Alanyl-D-alanine. ATP + 2 D-Alanine <=> ADP + Orthophosphate + D-Alanyl-D-alanine (R01150, EC 6.3.2.4). Catalysed by D-alanine-D-alanine ligase: Cagg_2856.
  trans,trans-Farnesyl diphosphate => di-trans,poly-cis-Undecaprenyl diphosphate. trans,trans-Farnesyl diphosphate + 8 Isopentenyl diphosphate <=> di-trans,poly-cis-Undecaprenyl diphosphate + 8 Diphosphate (R06447, EC 2.5.1.31). Catalysed by undecaprenyl diphosphate synthase: Cagg_0529.
  di-trans,poly-cis-Undecaprenyl diphosphate => di-trans,poly-cis-Undecaprenyl phosphate. di-trans,poly-cis-Undecaprenyl diphosphate + H2O <=> di-trans,poly-cis-Undecaprenyl phosphate + Orthophosphate (R05627, EC 3.6.1.27). Catalysed by undecaprenyl-diphosphatase: Cagg_0848.

## Other genes on the map
  Cagg_2846: cell division protein FtsI (penicillin-binding protein 3) [K03587; EC 3.4.16.4]
  Cagg_2851: cell division protein FtsW [K03588; EC 2.4.99.28]
  Cagg_2616: penicillin-binding protein A [K05364]
  Cagg_1188: penicillin-binding protein 2 [K05515; EC 3.4.16.4]
  Cagg_2816: peptidoglycan glycosyltransferase [K05837; EC 2.4.99.28]

This pathway is Peptidoglycan biosynthesis - Chloroflexus aggregans.
KEGG pathway cag00550
Class: Metabolism > Glycan biosynthesis and metabolism

Peptidoglycan is a macromolecule made of long aminosugar strands cross-linked by short peptides. It forms the cell wall in bacteria surrounding the cytoplasmic membrane. The glycan strands are typically comprised of repeating N-acetylglucosamine (GlcNAc) and N-acetylmuramic acid (MurNAc) disaccharides. Each MurNAc is linked to a peptide of three to five amino acid residues. Disaccharide subunits are first assembled on the cytoplasmic side of the bacterial membrane on a polyisoprenoid anchor (lipid I and II). Polymerization of disaccharide subunits by transglycosylases and cross-linking of glycan strands by transpeptidases occur on the other side of the membrane. Bacterial cell wall biosynthesis inhibitors form a major class of antibiotics.
